Valine, leucine, and isoleucine metabolism in Belnapia rosea CGMCC 1 10758
Subsystem of EMBL GEMs Belnapia rosea CGMCC 1 10758, a genome-scale metabolic model of Belnapia rosea CGMCC 1 10758. It holds 16 reactions and 21 genes.
The model file names no subsystems; reactions are grouped by the subsystem or pathway that their identifiers have in BiGG, VMH, KEGG or MetaCyc, so a group may be only a fragment of its pathway.

1. Acetolactate synthase (ACLS), EC 2.2.1.6
   H+ + 2 Pyruvate -> (S)-2-Acetolactate + CO2  (cytosol)
   Genes: WP_090561246.1 and WP_090561247.1

2. Ketol-acid reductoisomerase (2,3-dihydroxy-3-methylbutanoate) (KARA1), EC 1.1.1.86
   (R)-2,3-Dihydroxy-3-methylbutanoate + NADP+ <-> (S)-2-Acetolactate + H+ + NADPH  (cytosol)
   Genes: WP_090561248.1

3. Dihydroxy-acid dehydratase (2,3-dihydroxy-3-methylbutanoate) (DHAD1), EC 4.2.1.9
   (R)-2,3-Dihydroxy-3-methylbutanoate -> 3-Methyl-2-oxobutanoate + H2O  (cytosol)
   Genes: WP_090564224.1 or WP_090564798.1 or WP_090565749.1 or WP_090565789.1 or WP_090566757.1

4. 2-isopropylmalate synthase (IPPS), EC 2.3.3.13
   3-Methyl-2-oxobutanoate + Acetyl-CoA + H2O -> 3-Carboxy-3-hydroxy-4-methylpentanoate + CoA + H+  (cytosol)
   Genes: WP_090561253.1

5. 2-isopropylmalate hydratase (IPPMIb), EC 4.2.1.33
   2-Isopropylmaleate + H2O <-> 3-Carboxy-3-hydroxy-4-methylpentanoate  (cytosol)
   Genes: WP_090567972.1 or (WP_090565458.1 and WP_090567972.1) or (WP_090567972.1 and WP_090567976.1)

6. Valine transaminase (VALTA), EC 2.6.1.6
   2-Oxoglutarate + L-Valine <-> 3-Methyl-2-oxobutanoate + L-Glutamate  (cytosol)
   Genes: WP_090561653.1 or WP_090566495.1 or WP_090570908.1

7. Isoleucine transaminase (ILETA), EC 2.6.1.42
   2-Oxoglutarate + L-Isoleucine <-> (S)-3-Methyl-2-oxopentanoate + L-Glutamate  (cytosol)
   Genes: WP_090561653.1 or WP_090566495.1 or WP_090570908.1

8. Leucine transaminase (LEUTA), EC 2.6.1.67
   2-Oxoglutarate + L-Leucine <-> 4-Methyl-2-oxopentanoate + L-Glutamate  (cytosol)
   Genes: WP_090561653.1 or WP_090570908.1

9. Leucine transaminase (irreversible) (LEUTAi), EC 2.6.1.67
   4-Methyl-2-oxopentanoate + L-Glutamate -> 2-Oxoglutarate + L-Leucine  (cytosol)
   Genes: WP_090566495.1 or WP_090570908.1

10. 3-isopropylmalate dehydrogenase (IPMD), EC 1.1.1.85
   3-Carboxy-2-hydroxy-4-methylpentanoate + NAD+ -> 3-Carboxy-4-methyl-2-oxopentanoate + H+ + NADH  (cytosol)
   Genes: WP_090562172.1 or WP_090567979.1

11. 2-Oxo-4-methyl-3-carboxypentanoate decarboxylation (OMCDC), EC 1.1.1.85
   3-Carboxy-4-methyl-2-oxopentanoate + H+ -> 4-Methyl-2-oxopentanoate + CO2  (cytosol)
   Genes: WP_090562172.1 or WP_090567979.1 (can also be spontaneous)

12. 3-isopropylmalate dehydratase (IPPMIa), EC 4.2.1.33
   3-Carboxy-2-hydroxy-4-methylpentanoate <-> 2-Isopropylmaleate + H2O  (cytosol)
   Genes: WP_090567972.1 or (WP_090565458.1 and WP_090567972.1) or (WP_090567972.1 and WP_090567976.1)

13. L-threonine deaminase (THRD_L), EC 4.3.1.19
   L-Threonine -> 2-Oxobutanoate + Ammonium  (cytosol)
   Genes: WP_090561767.1 or WP_090562935.1 or WP_090567528.1 or WP_090568940.1

14. 2-aceto-2-hydroxybutanoate synthase (ACHBS), EC 2.2.1.6
   2-Oxobutanoate + H+ + Pyruvate -> (S)-2-Aceto-2-hydroxybutanoate + CO2  (cytosol)
   Genes: WP_090561246.1 and WP_090561247.1

15. Ketol-acid reductoisomerase (2-Acetolactate) (KARA2), EC 1.1.1.86
   (S)-2-Aceto-2-hydroxybutanoate + H+ + NADPH <-> (R)-2,3-Dihydroxy-3-methylpentanoate + NADP+  (cytosol)
   Genes: WP_090561248.1

16. Dihydroxy-acid dehydratase (2,3-dihydroxy-3-methylpentanoate) (DHAD2), EC 4.2.1.9
   (R)-2,3-Dihydroxy-3-methylpentanoate -> (S)-3-Methyl-2-oxopentanoate + H2O  (cytosol)
   Genes: WP_090564224.1 or WP_090564798.1 or WP_090565749.1 or WP_090565789.1 or WP_090566757.1